AGORA2 Klebsiella oxytoca JKo3: Beta-alanine metabolism
Organism: Klebsiella oxytoca JKo3
4 reactions and 4 genes.
Reactions are grouped by the subsystem they have in other AGORA2 strains.

1. Aminobutyraldehyde Dehydrogenase, EC 1.2.1.-, 1.2.1.19, 1.2.1.3
   4-Aminobutanal + H2O + NAD+ => 4-Aminobutanoate + 2 H+ + NADH  (cytoplasm)
   Genes: Klebsiella_oxytoca_JKo3__.RAST.CDS.4505 or Klebsiella_oxytoca_JKo3__.RAST.CDS.2663 or Klebsiella_oxytoca_JKo3__.RAST.CDS.2671

2. 4-Aminobutyraldehyde:nad[c]+ oxidoreductase, EC 1.2.1.3
   4-Aminobutanal + H2O + NADP+ <=> 4-Aminobutanoate + 2 H+ + NADPH  (cytoplasm)
   Genes: Klebsiella_oxytoca_JKo3__.RAST.CDS.4505

3. Aspartate 1-Decarboxylase, EC 4.1.1.11, 4.1.1.15
   L-aspartate + H+ => beta-alanine + CO2  (cytoplasm)
   Genes: Klebsiella_oxytoca_JKo3__.RAST.CDS.903

4. Beta-Aminopropion Aldehyde:NAD+ Oxidoreductase
   beta-Aminopropion aldehyde + H2O + NAD+ => beta-alanine + 2 H+ + NADH  (cytoplasm)
   Genes: Klebsiella_oxytoca_JKo3__.RAST.CDS.4505